Organism: Kushneria phyllosphaerae. Proteins placed by automatic annotation (unreviewed entries).

Sub-pathway: xanthine from guanine
Step 1 of 1: guanine deaminase (EC 3.5.4.3). Genes: guaD_2 (KSP9073_02888, A0A2R8CPK3)
  guanine + H2O + H(+) = xanthine + NH4(+) [RHEA:14665]

Pathway: guanine degradation (purine metabolism) in Kushneria phyllosphaerae.
